A KEGG organism pathway
Organism: Acropora millepora (Eukaryotes > Animals > other Eumetazoa > Cnidarians)
Projected from a reference pathway through KEGG orthologs, so not all of it need apply to this organism.

## Reactions
  nLc6Cer => (Gal)3 (Glc)1 (GlcNAc)3 (Cer)1. UDP-N-acetyl-D-glucosamine + nLc6Cer <=> UDP + G00077 (R06189, EC 2.4.1.150). Catalysed by N-acetyllactosaminide beta-1,6-N-acetylglucosaminyltransferase: 114974181.

Name of this pathway: Glycosphingolipid biosynthesis - lacto and neolacto series - Acropora millepora
KEGG pathway amil00601
Class: Metabolism > Glycan biosynthesis and metabolism
